Riboflavin metabolism - Pseudomonas nanhaiensis
KEGG pathway pnn00740
Organism: Pseudomonas nanhaiensis (Prokaryotes > Bacteria > other Gammaproteobacteria > Halopseudomonas)
Genes are placed on KEGG's reference pathway by orthology. The organism may not use every step.
Only part of this genome's gene assignments is listed here.
Class: Metabolism > Metabolism of cofactors and vitamins

[Riboflavin biosynthesis, plants and bacteria, GTP => riboflavin/FMN/FAD (module M00125, complete in this genome)]
1. GTP => 2,5-Diamino-6-(5-phospho-D-ribosylamino)pyrimidin-4(3H)-one. GTP + 4 H2O <=> Formate + 2,5-Diamino-6-(5-phospho-D-ribosylamino)pyrimidin-4(3H)-one + 2 Orthophosphate (R00425, EC 3.5.4.25). Catalysed by GTP cyclohydrolase II: ribA (KEM63_15130); 3,4-dihydroxy 2-butanone 4-phosphate synthase / GTP cyclohydrolase II: ribB (KEM63_15160).
2. 2,5-Diamino-6-(5-phospho-D-ribosylamino)pyrimidin-4(3H)-one => 5-Amino-6-(5'-phosphoribosylamino)uracil. 2,5-Diamino-6-(5-phospho-D-ribosylamino)pyrimidin-4(3H)-one + H2O <=> 5-Amino-6-(5'-phosphoribosylamino)uracil + Ammonia (R03459, EC 3.5.4.26). Catalysed by diaminohydroxyphosphoribosylaminopyrimidine deaminase / 5-amino-6-(5-phosphoribosylamino)uracil reductase: ribD (KEM63_15175).
3. 5-Amino-6-(5'-phosphoribosylamino)uracil => 5-Amino-6-(5'-phospho-D-ribitylamino)uracil. 5-Amino-6-(5'-phospho-D-ribitylamino)uracil + NADP+ <=> 5-Amino-6-(5'-phosphoribosylamino)uracil + NADPH + H+ (R03458, EC 1.1.1.193). Catalysed by diaminohydroxyphosphoribosylaminopyrimidine deaminase / 5-amino-6-(5-phosphoribosylamino)uracil reductase: ribD.
4. 5-Amino-6-(5'-phospho-D-ribitylamino)uracil => 5-Amino-6-(1-D-ribitylamino)uracil. 5-Amino-6-(5'-phospho-D-ribitylamino)uracil + H2O <=> 5-Amino-6-(1-D-ribitylamino)uracil + Orthophosphate (R07280, EC 3.1.3.104). Catalysed by FMN hydrolase / 5-amino-6-(5-phospho-D-ribitylamino)uracil phosphatase: KEM63_00630.
5. New starting compound: D-Ribulose 5-phosphate => L-3,4-Dihydroxybutan-2-one 4-phosphate. D-Ribulose 5-phosphate <=> L-3,4-Dihydroxybutan-2-one 4-phosphate + Formate (R07281, EC 4.1.99.12). Catalysed by 3,4-dihydroxy 2-butanone 4-phosphate synthase / GTP cyclohydrolase II: ribB.
6. 5-Amino-6-(1-D-ribitylamino)uracil + L-3,4-Dihydroxybutan-2-one 4-phosphate => 6,7-Dimethyl-8-(D-ribityl)lumazine. 5-Amino-6-(1-D-ribitylamino)uracil + L-3,4-Dihydroxybutan-2-one 4-phosphate <=> 6,7-Dimethyl-8-(D-ribityl)lumazine + 2 H2O + Orthophosphate (R04457, EC 2.5.1.78). Catalysed by 6,7-dimethyl-8-ribityllumazine synthase: ribE (KEM63_15155).
7. 6,7-Dimethyl-8-(D-ribityl)lumazine => Riboflavin. 2 6,7-Dimethyl-8-(D-ribityl)lumazine <=> Riboflavin + 5-Amino-6-(1-D-ribitylamino)uracil (R00066, EC 2.5.1.9). Catalysed by riboflavin synthase: KEM63_15165.
8. Riboflavin => FMN. ATP + Riboflavin <=> ADP + FMN (R00549, EC 2.7.1.26). Catalysed by riboflavin kinase / FMN adenylyltransferase: ribF (KEM63_03405).
9. FMN => FAD. ATP + FMN <=> Diphosphate + FAD (R00161, EC 2.7.7.2). Catalysed by riboflavin kinase / FMN adenylyltransferase: ribF.

[Further reactions]
* FMN => Riboflavin. FMN + H2O <=> Riboflavin + Orthophosphate (R00548, EC 3.1.3.102). Catalysed by FMN hydrolase / 5-amino-6-(5-phospho-D-ribitylamino)uracil phosphatase: KEM63_00630.
* Reduced FMN => Dimethylbenzimidazole. Reduced FMN + Oxygen <=> Dimethylbenzimidazole + D-Erythrose 4-phosphate + H2O (R09083, EC 1.13.11.79). Catalysed by 5,6-dimethylbenzimidazole synthase: bluB (KEM63_09670).
* Dimethylallyl phosphate + Reduced FMN => Prenylated FMNH2. Dimethylallyl phosphate + Reduced FMN <=> Prenylated FMNH2 + Orthophosphate (R11225, EC 2.5.1.129). Catalysed by flavin prenyltransferase: KEM63_04085.
* Dimethylallyl diphosphate => Dimethylallyl phosphate. Dimethylallyl diphosphate + H2O <=> Dimethylallyl phosphate + Orthophosphate (R12896, EC 3.6.1.-). Catalysed by ADP-ribose diphosphatase: KEM63_03775.

[Modules complete in this genome]
* Riboflavin biosynthesis, plants and bacteria, GTP => riboflavin/FMN/FAD (M00125)
